(R)-pantothenate biosynthesis in Tenacibaculum piscium

Class: Cofactor biosynthesis. Proteins placed by automatic annotation (unreviewed entries).

Sub-pathway: (R)-pantoate from 3-methyl-2-oxobutanoate
Step 1 of 2: 3-methyl-2-oxobutanoate hydroxymethyltransferase (EC 2.1.2.11). Genes: panB (TNO020_430220, A0A2H1YI80)
  (6R)-5,10-methylene-5,6,7,8-tetrahydrofolate + 3-methyl-2-oxobutanoate + H2O = 2-dehydropantoate + (6S)-5,6,7,8-tetrahydrofolate [RHEA:11824]

Sub-pathway: beta-alanine from L-aspartate
Step 1 of 1: aspartate 1-decarboxylase (EC 4.1.1.11). Genes: panD (TNO020_70041, A0A2H1YJP3)
  L-aspartate + H(+) = beta-alanine + CO2 [RHEA:19497]

Sub-pathway: (R)-pantothenate from (R)-pantoate and beta-alanine
Step 1 of 1: pantoate--beta-alanine ligase (AMP-forming) (EC 6.3.2.1). Genes: panC (TNO020_70042, A0A2H1YJR2)
  (R)-pantoate + beta-alanine + ATP = (R)-pantothenate + AMP + diphosphate + H(+) [RHEA:10912]
